EMBL GEMs Vibrio gazogenes ATCC 43942: Exchange and demand reactions
Organism: Vibrio gazogenes ATCC 43942
275 reactions.

Boundary reactions, extracellular space, both ways: (R)-Propane-1,2-diol; D-Glucose; H2O; 1,4-alpha-D-glucan; 2',3'-Cyclic AMP; 2',3'-Cyclic CMP; 2',3'-Cyclic GMP; 2',3'-Cyclic UMP; H+; 2 Hydroxymethyl phenol; 2-Phosphoglycolate; D-Glycerate 2-phosphate; 3,4-Dihydroxybenzoate; L-Leucine; 3'-AMP; 3'-cmp; 3'-GMP; 3 Hydroxyphenylacetic acid; L-alanine-D-glutamate-meso-2,6-diaminoheptanedioate; 3-Phospho-D-glycerate; 3'-UMP; 4-Hydroxybenzoate; L-Alanine; 4-Hydroxy-L-threonine; Chloride; L-alanine-D-glutamate-meso-2,6-diaminoheptanedioate-D-alanine; 5-Dehydro-D-gluconate; Dextrin; Starch; L-Arabinose; 4-Aminobutanoate; Acetaldehyde; N-Acetyl-D-galactosamine 1-phosphate; N-Acetyl-D-glucosamine 1-phosphate; N-Acetyl-D-glucosamine; Acetate; Choline; Cis-Aconitate; Phosphate; O-Acetyl-L-serine; Adenosine; Inosine; Ammonium; Adenine; Agmatine; 2-Oxoglutarate; L-Malate; D-Alanyl-D-alanine; L-Asparagine; L-Cysteine; D-Alanine; L-Glutamine; Glycine; L-Serine; L-Threonine; L-Arginine; Allantoin; AMP; Cys-Gly; Maltose; Maltotriose; N-Acetyl-D-glucosamine(anhydrous)N-Acetylmuramic acid; D Arabinose; Fe3+; Arbutin; L-Lysine; Ornithine; L-Ascorbate; L-Aspartate; Arsenite; Arsenate; Potassium; L-Proline; Cellobiose; Methanol; Alpha Methyl D glucoside; Beta Methylglucoside; Butyrate (n-C4:0); Benzoate; Calcium; Choline sulfate; N,N'-diacetylchitobiose; Citrate; Magnesium; Mn2+; Co2+; Zinc; Succinate; Formate; Cold adapted KDO(2)-lipid (A); Oxalate; CMP; CO2; Core oligosaccharide lipid A; L-Carnitine; Cu2+; O2; D-Cysteine; L-Glutamate; Cytidine; Diacetyl; Deoxyadenosine; Deoxyinosine; DAMP; Decanoate (n-C10:0); DCMP; Deoxycytidine; Dodecanoate (n-C12:0); DGMP; Deoxyguanosine; DIMP; D-Lactate; Dimethyl sulfide; Dimethyl sulfoxide; Deoxyribose; D-Serine; DTMP; DUMP; Deoxyuridine; 1-deoxy-D-xylulose; Phosphoethanolamine KDO(2)-lipid (A); D-Galacturonate; Hexadecanoate (n-C16:0); Hexadecenoate (n-C16:1); Octadecanoate (n-C18:0); Octadecenoate (n-C18:1); Tetradecanoate (n-C14:0); Ethanolamine; Ethanol; H2; Formaldehyde; Fe2+; Fe(III)dicitrate; Ferric 2,3-dihydroxybenzoylserine; Enterochelin; Fe-enterobactin; Formamide; Folate; D-Fructose; Fumarate; D-Glucose 1-phosphate; Sn-Glycero-3-phosphocholine; Sn-Glycero-3-phosphoethanolamine; Glycerophosphoglycerol; Sn-Glycero-3-phospho-1-inositol; Glycerophosphoserine; Alpha-D-Galactose 1-phosphate; D-Galactose; Beta D-Galactose; L-Galactonate.

Boundary reactions, extracellular space, both ways: Reduced glutathione; D-Gluconate; D-Glucuronate 1-phosphate; D-Glucuronate; Beta-1,3/1,4-glucan (Barley, n=6, Glc beta1->3,4 Glc); Beta-1,3/1,4-glucan (Barley, n=4, Glc beta1->3,4 Glc); Glycerol 3-phosphate; D-Glyceraldehyde; Glycine betaine; Glycerol 2-phosphate; Glycolate; Glycerol; GMP; Guanosine; Hydrogen peroxide; Guanine; Hydrogen sulfide; L-Histidine; L-Homoserine; 4-Hydroxyphenylacetate; Hydroquinone; Hypoxanthine; Hexanoate (n-C6:0); Taurine; Isocitrate; Indole 3 acetaldehyde; L-Isoleucine; IMP; Indole; Myo-Inositol; KDO(2)-lipid IV(A); Alpha L Arabinan; Lactose; L-alanine-D-glutamate; L-alanine-L-glutamate; L-Lactate; Laminaribiose; Laminarin (n=30 repeat units, beta -1,3 glc); Maltohexaose; Maltopentaose; Maltotetraose; D-Mannose 1-phosphate; D-Mannose; Melibiose; L-Methionine; D-Mannitol; Molybdate; Undecaprenyl diphosphate; Nitrous oxide; Nitrogen; Nicotinate; NMN; Nitrite; UMP; N Ribosylnicotinamide C11H15N2O5; Nitrate; Nitric oxide; Uridine; Oxaloacetate; Octanoate (n-C8:0); Phenylacetaldehyde; Phenylacetic acid; Phthiocerol dimycocerosate A (Mtb); Phenethylamine; (R)-Pantothenate; Propanal; Propionate (n-C3:0); Phenylpropanoate; L-Prolinylglycine; Putrescine; Pyridoxine; Pyruvate; Quinate; UDPglucose; Sulfate; L-Tyrosine; L-Valine; Raffinose; Spermidine; UDPgalactose; Urea; D-Ribose; Salmochelin-S4-Fe-III; Salmochelin-S4; Salicin; D-Sorbitol; Sulfite; Sulfur; Sucrose; D-tartrate; Tetrathionate; Thiamin; Thymidine; Thymine; Trimethylamine; Trimethylamine N-oxide; Toluene; Trehalose; Thiosulfate; Tetradecenoate (n-C14:1); Phosphotyrosine; UDP-N-acetyl-D-glucosamine; Undecaprenyl phosphate; UDP-N-acetyl-D-galactosamine; UDP-D-glucuronate; Uracil; Xanthine; Xanthosine 5'-phosphate; Xanthosine; Xylan (12 backbone units, 3 glcur side chain); Xylan (4 backbone units, 1 glcur side chain); Xylan (8 backbone units, 2 glcur side chain); Xylotriose; D-Xylose; Xylobiose; L-Xylulose.

Boundary reactions, cytosol, leaves the system: 2-Octaprenyl-6-hydroxyphenol; P-Cresol; 4-Hydroxy-benzyl alcohol; 5'-deoxyribose; Bis-molybdopterin guanine dinucleotide; Heme O; 4-hydroxy-5-methyl-3(2H)-furanone; Lipoate (protein bound); Siroheme.